Folate biosynthesis - Amycolatopsis thermalba
KEGG pathway athm00790
Organism: Amycolatopsis thermalba (Prokaryotes > Bacteria > Actinomycetota > Amycolatopsis)
Genes are placed on KEGG's reference pathway by orthology. The organism may not use every step.
Only part of this genome's gene assignments is listed here.
Class: Metabolism > Metabolism of cofactors and vitamins

Tetrahydrofolate biosynthesis, GTP => THF (module M00126, partly present):
Step 1: GTP => Formamidopyrimidine nucleoside triphosphate. GTP + H2O <=> Formamidopyrimidine nucleoside triphosphate (R00428, EC 3.5.4.16). Catalysed by GTP cyclohydrolase IA: folE (L1857_34970).
Step 2: Formamidopyrimidine nucleoside triphosphate => 2,5-Diaminopyrimidine nucleoside triphosphate. Formamidopyrimidine nucleoside triphosphate + H2O <=> 2,5-Diaminopyrimidine nucleoside triphosphate + Formate (R05046, EC 3.5.4.16). Catalysed by GTP cyclohydrolase IA: folE.
Step 3: 2,5-Diaminopyrimidine nucleoside triphosphate <=> 2,5-Diamino-6-(5'-triphosphoryl-3',4'-trihydroxy-2'-oxopentyl)-amino-4-oxopyrimidine (R05048, EC 3.5.4.16). Catalysed by GTP cyclohydrolase IA: folE.
Step 4: 2,5-Diamino-6-(5'-triphosphoryl-3',4'-trihydroxy-2'-oxopentyl)-amino-4-oxopyrimidine => 7,8-Dihydroneopterin 3'-triphosphate. 7,8-Dihydroneopterin 3'-triphosphate + H2O <=> 2,5-Diamino-6-(5'-triphosphoryl-3',4'-trihydroxy-2'-oxopentyl)-amino-4-oxopyrimidine (R04639, EC 3.5.4.16). Catalysed by GTP cyclohydrolase IA: folE.
Step 5: 7,8-Dihydroneopterin 3'-triphosphate => Dihydroneopterin phosphate. Reaction R04638.
Step 6: Dihydroneopterin phosphate => 7,8-Dihydroneopterin. Reaction R04621.
Alternative to steps 5-6: 7,8-Dihydroneopterin 3'-triphosphate => 7,8-Dihydroneopterin. 7,8-Dihydroneopterin 3'-triphosphate + 3 H2O <=> 7,8-Dihydroneopterin + 3 Orthophosphate (R04620, EC 3.1.3.1). Catalysed by alkaline phosphatase D: L1857_29180.
Step 7: 7,8-Dihydroneopterin => 6-(Hydroxymethyl)-7,8-dihydropterin. 7,8-Dihydroneopterin <=> Glycolaldehyde + 6-(Hydroxymethyl)-7,8-dihydropterin (R03504, EC 4.1.2.25). Catalysed by 7,8-dihydroneopterin aldolase/epimerase/oxygenase: folB (L1857_34960).
Step 8: 6-(Hydroxymethyl)-7,8-dihydropterin => 6-Hydroxymethyl-7,8-dihydropterin diphosphate. ATP + 6-(Hydroxymethyl)-7,8-dihydropterin <=> AMP + 6-Hydroxymethyl-7,8-dihydropterin diphosphate (R03503, EC 2.7.6.3). Catalysed by 2-amino-4-hydroxy-6-hydroxymethyldihydropteridine diphosphokinase: folK (L1857_34955).
Step 9: From the product of step 7: 6-(Hydroxymethyl)-7,8-dihydropterin => Dihydropteroate. 6-(Hydroxymethyl)-7,8-dihydropterin + 4-Aminobenzoate <=> Dihydropteroate + H2O (R03066, EC 2.5.1.15). Catalysed by dihydropteroate synthase: folP (L1857_25540), folP (L1857_34965).
Step 10: From the product of step 8: 6-Hydroxymethyl-7,8-dihydropterin diphosphate => Dihydropteroate. 6-Hydroxymethyl-7,8-dihydropterin diphosphate + 4-Aminobenzoate <=> Diphosphate + Dihydropteroate (R03067, EC 2.5.1.15). Catalysed by dihydropteroate synthase: folP.
Step 11: Dihydropteroate => Dihydrofolate. Reaction R02237.
Step 12: Dihydrofolate <=> Tetrahydrofolate. Reaction R00936 or R00939.

Further reactions:
GTP => 2,5-Diamino-6-(5-phospho-D-ribosylamino)pyrimidin-4(3H)-one. GTP + 4 H2O <=> Formate + 2,5-Diamino-6-(5-phospho-D-ribosylamino)pyrimidin-4(3H)-one + 2 Orthophosphate (R00425, EC 3.5.4.25). Catalysed by 3,4-dihydroxy 2-butanone 4-phosphate synthase / GTP cyclohydrolase II: ribA (L1857_22085), L1857_23515.
GTP => (8S)-3',8-Cyclo-7,8-dihydroguanosine 5'-triphosphate. GTP + S-Adenosyl-L-methionine + Reduced acceptor <=> (8S)-3',8-Cyclo-7,8-dihydroguanosine 5'-triphosphate + 5'-Deoxyadenosine + L-Methionine + Acceptor (R09394, EC 4.1.99.22). Catalysed by GTP 3',8-cyclase: moaA (L1857_34005).
(8S)-3',8-Cyclo-7,8-dihydroguanosine 5'-triphosphate => Precursor Z. (8S)-3',8-Cyclo-7,8-dihydroguanosine 5'-triphosphate + H2O <=> Precursor Z + Diphosphate (R11372, EC 4.6.1.17). Catalysed by cyclic pyranopterin monophosphate synthase: moaC (L1857_34030).
7,8-Dihydroneopterin => 7,8-Dihydroxanthopterin. 7,8-Dihydroneopterin + Oxygen <=> 7,8-Dihydroxanthopterin + Formate + Glycolaldehyde (R11037, EC 1.13.11.81). Catalysed by 7,8-dihydroneopterin aldolase/epimerase/oxygenase: folB.
7,8-Dihydroneopterin <=> 7,8-Dihydromonapterin (R11073, EC 5.1.99.8). Catalysed by 7,8-dihydroneopterin aldolase/epimerase/oxygenase: folB.
Chorismate => 4-Amino-4-deoxychorismate. Chorismate + L-Glutamine <=> 4-Amino-4-deoxychorismate + L-Glutamate (R01716, EC 2.6.1.85). Catalysed by para-aminobenzoate synthetase component II: L1857_02620.
4-Amino-4-deoxychorismate => 4-Aminobenzoate. 4-Amino-4-deoxychorismate <=> 4-Aminobenzoate + Pyruvate (R05553, EC 4.1.3.38). Catalysed by 4-amino-4-deoxychorismate lyase: L1857_01455.
